Organism: Flavobacterium enshiense DK69. Proteins placed by automatic annotation (unreviewed entries).

Sub-pathway: 1-deoxy-D-xylulose 5-phosphate from D-glyceraldehyde 3-phosphate and pyruvate
Step 1 of 1: 1-deoxy-D-xylulose-5-phosphate synthase (EC 2.2.1.7). Genes: dxs (Q767_07185, V6SA25)
  D-glyceraldehyde 3-phosphate + pyruvate + H(+) = 1-deoxy-D-xylulose 5-phosphate + CO2 [RHEA:12605]

Pathway: 1-deoxy-D-xylulose 5-phosphate biosynthesis (metabolic intermediate biosynthesis) in Flavobacterium enshiense DK69.
